Mureine biosynthesis in Salinivibrio kushneri AL184

Genome GCF_005280275.1 (Gammaproteobacteria); 11 of 11 orthologous groups present.

- MurA, UDP-N-acetylglucosamine enolpyruvyl transferase (COG0766; EC 2.5.1.7): FCN78_RS01880 (WP_069363317.1, 419 aa)
- MurB, UDP-N-acetylmuramate dehydrogenase (COG0812; 1.3.1.98): FCN78_RS12340 (WP_069362663.1, 344 aa)
- MurC, UDP-N-acetylmuramate-alanine ligase (COG0773; EC 6.3.2.8): FCN78_RS02125 (WP_069363355.1, 485 aa), FCN78_RS11500 (WP_077599734.1, 457 aa)
- MurD, UDP-N-acetylmuramoylalanine-D-glutamate ligase (COG0771; EC 6.3.2.9): FCN78_RS02110 (WP_077659057.1, 450 aa)
- MurE, UDP-N-acetylmuramyl tripeptide synthase (COG0769; EC 6.3.2.13): FCN78_RS02095 (WP_077659055.1, 488 aa)
- MurF, UDP-N-acetylmuramyl pentapeptide synthase (COG0770; EC 6.3.2.10): FCN78_RS02100 (WP_077659056.1, 455 aa)
- Rfe, UDP-N-acetylmuramyl pentapeptide phosphotransferase/UDP-N-acetylglucosamine-1-phosphate transferase (COG0472; EC 2.7.8.13): FCN78_RS02105 (WP_046073965.1, 360 aa), FCN78_RS08580 (WP_077659443.1, 364 aa)
- MurG, UDP-N-acetylglucosamine:LPS N-acetylglucosamine transferase (COG0707; EC 2.4.1.227): FCN78_RS02120 (WP_069363354.1, 353 aa)
- MurI, Glutamate racemase (COG0796; EC 5.1.1.3): FCN78_RS12385 (WP_077659653.1, 273 aa)
- DdlA, D-alanine-D-alanine ligase (COG1181; EC 6.3.2.4): FCN78_RS13465 (WP_069362991.1, 334 aa)
- Alr, Alanine racemase (COG0787; EC 5.1.1.1): FCN78_RS11620 (WP_077659308.1, 411 aa), FCN78_RS11695 (WP_235607573.1, 376 aa)
